Glycosylphosphatidylinositol-anchor biosynthesis in Streptomyces bungoensis

Class: Glycolipid biosynthesis. Proteins placed by automatic annotation (unreviewed entries).

Other members. Genes: AQJ66_33265 (A0A101SPI2), AQJ66_15950 (A0A101T220), AQJ66_14140 (A0A101T3S9), AQJ66_22710 (A0A117RBN0)
